Organism: Jiangella alkaliphila DSM 45079, genome GCF_900105925.1 (Actinomycetota); 7 of 7 orthologous groups of one pathway present.

- SsuD, Pyrimidine monooxygenase RutA (COG2141; EC 1.14.99.46): BLV05_RS00350 (WP_231948678.1, 345 aa), BLV05_RS00950 (WP_197683487.1, 295 aa), BLV05_RS01015 (WP_197683488.1, 278 aa), BLV05_RS02740 (WP_046766561.1, 259 aa), BLV05_RS04685 (WP_046767132.1, 292 aa), BLV05_RS05205 (WP_197683540.1, 759 aa), BLV05_RS06625 (WP_046766856.1, 326 aa), BLV05_RS07685 (WP_046767911.1, 300 aa), BLV05_RS09315 (WP_046770256.1, 290 aa), BLV05_RS10175 (WP_046771638.1, 301 aa), BLV05_RS10330 (WP_052762958.1, 313 aa), BLV05_RS11860 (WP_197683620.1, 323 aa), BLV05_RS13295 (WP_046769717.1, 286 aa), BLV05_RS13310 (WP_046771286.1, 305 aa), BLV05_RS14000 (WP_197683646.1, 282 aa), BLV05_RS15480 (WP_046769860.1, 370 aa), BLV05_RS15705 (WP_046769828.1, 389 aa), BLV05_RS16650 (WP_046768196.1, 315 aa), BLV05_RS17495 (WP_046770657.1, 337 aa), BLV05_RS18030 (WP_046770577.1, 282 aa), BLV05_RS18560 (WP_046772363.1, 480 aa), BLV05_RS20055 (WP_052762529.1, 291 aa), BLV05_RS20385 (WP_046769255.1, 323 aa), BLV05_RS20740 (WP_046768475.1, 349 aa), BLV05_RS23130 (WP_046770077.1, 308 aa), BLV05_RS27335 (WP_046771435.1, 272 aa), BLV05_RS27760 (WP_046771566.1, 344 aa), BLV05_RS28120 (WP_046769660.1, 329 aa), BLV05_RS28140 (WP_082155349.1, 327 aa), BLV05_RS28465 (WP_046770774.1, 297 aa), BLV05_RS29670 (WP_197683396.1, 270 aa), BLV05_RS30440 (WP_197683415.1, 279 aa), BLV05_RS32655 (WP_046771112.1, 284 aa), BLV05_RS34540 (WP_046768935.1, 321 aa), BLV05_RS34845 (WP_046768982.1, 329 aa)
- PncA, Ureidoacrylate amidohydrolase (COG1335; EC 3.5.1.110): BLV05_RS00820 (WP_046768318.1, 199 aa), BLV05_RS32150 (WP_046768612.1, 197 aa)
- RidA, Enamine deaminase RidA (COG0251; EC 3.5.99.10): BLV05_RS01490 (WP_046772889.1, 123 aa), BLV05_RS03340 (WP_046766475.1, 154 aa), BLV05_RS12215 (WP_046769144.1, 134 aa), BLV05_RS14045 (WP_052762230.1, 215 aa), BLV05_RS14165 (WP_046767399.1, 136 aa), BLV05_RS16085 (WP_046768021.1, 128 aa), BLV05_RS16735 (WP_046768119.1, 127 aa), BLV05_RS22335 (WP_046772717.1, 136 aa), BLV05_RS31200 (WP_046772997.1, 154 aa), BLV05_RS36575 (WP_046768023.1, 130 aa)
- NfnB, Malonic semialdehyde reductase (COG0778; EC 1.1.1.298): BLV05_RS06195 (WP_046766923.1, 215 aa), BLV05_RS07085 (WP_046767970.1, 200 aa), BLV05_RS24360 (WP_046772796.1, 231 aa), BLV05_RS33590 (WP_046771481.1, 406 aa)
- YdfG, 3-hydroxy acid dehydrogenase (COG4221; 1.1.1.298;EC 1.1.1.381): BLV05_RS01055 (WP_046768352.1, 251 aa), BLV05_RS11310 (WP_231948800.1, 285 aa), BLV05_RS34170 (WP_046769527.1, 233 aa)
- RutF, NADH-flavin reductase (COG1853; EC 1.5.1.42): BLV05_RS11280 (WP_046770877.1, 204 aa), BLV05_RS15465 (WP_063932582.1, 236 aa), BLV05_RS25150 (WP_052762258.1, 156 aa)
- UraA, Xanthine/uracil permease (COG2233): BLV05_RS20015 (WP_046769197.1, 483 aa)

Pathway or system: Pyrimidine degradation.
